Nitrogen metabolism in Aeromonas bestiarum
Subsystem of Aeromonas_bestiarum_S25_bc25_testmultiplegenomes (TheMEMOLab/SalmonMicrobialGenomeAtlas_SMGA), a genome-scale metabolic model of Aeromonas bestiarum. It holds 7 reactions and 10 genes.
The model file names no subsystems; reactions are grouped by the subsystem or pathway that their identifiers have in BiGG, VMH, KEGG or MetaCyc, so a group may be only a fragment of its pathway.

1. carbonate hydro lyase carbon dioxide forming (R_rxn00102), EC 4.2.1.1
   H+ + Bicarbonate ⇌ H2O + CO2  (cytosol)
   Genes: Aeromonas_bestiarum_S25_bc25__testmultiplegenomes.RAST.CDS.4557 or Aeromonas_bestiarum_S25_bc25__testmultiplegenomes.RAST.CDS.3947

2. ammonia NAD plus oxidoreductase (R_rxn00109), EC 1.7.1.10, 1.7.99.1
   H2O + Ammonium + NAD+ ⇌ 2 H+ + NADH + hdxlamn  (cytosol)
   Genes: Aeromonas_bestiarum_S25_bc25__testmultiplegenomes.RAST.CDS.3726

3. nitrous oxide NAD plus oxidoreductase (R_rxn01806), EC 1.7.1.14
   H+ + NADH + 2 Nitric oxide → H2O + NAD+ + Nitrous oxide  (cytosol)
   Genes: Aeromonas_bestiarum_S25_bc25__testmultiplegenomes.RAST.CDS.205

4. ammonia ferricytochrome c oxidoreductase (R_rxn03978), EC 1.7.2.2
   2 H2O + 6 Ferricytochrome c-553 + Ammonium ⇌ 8 H+ + 6 Ferrocytochrome c-553 + Nitrite  (cytosol)
   Genes: Aeromonas_bestiarum_S25_bc25__testmultiplegenomes.RAST.CDS.2231

5. NIRBD RXNc (R_rxn00568), EC 1.6.6.-, 1.7.1.15, 1.7.1.4
   5 H+ + 3 NADH + Nitrite → 2 H2O + Ammonium + 3 NAD+  (cytosol)
   Genes: (Aeromonas_bestiarum_S25_bc25__testmultiplegenomes.RAST.CDS.3950 or Aeromonas_bestiarum_S25_bc25__testmultiplegenomes.RAST.CDS.330) and Aeromonas_bestiarum_S25_bc25__testmultiplegenomes.RAST.CDS.3957 and (Aeromonas_bestiarum_S25_bc25__testmultiplegenomes.RAST.CDS.331 or Aeromonas_bestiarum_S25_bc25__testmultiplegenomes.RAST.CDS.3951)

6. Nitrite reductase NADPH (R_rxn00569), EC 1.7.1.4
   5 H+ + 3 NADPH + Nitrite → 2 H2O + Ammonium + 3 NADP+  (cytosol)
   Genes: (Aeromonas_bestiarum_S25_bc25__testmultiplegenomes.RAST.CDS.330 or Aeromonas_bestiarum_S25_bc25__testmultiplegenomes.RAST.CDS.3950) or (Aeromonas_bestiarum_S25_bc25__testmultiplegenomes.RAST.CDS.331 or Aeromonas_bestiarum_S25_bc25__testmultiplegenomes.RAST.CDS.3951)

7. carbamate hydro lyase (R_rxn05064), EC 3.5.1.110, 4.2.1.104
   2 H+ + cbmt → CO2 + Ammonium  (cytosol)
   Genes: unknown gene

Genes: Aeromonas_bestiarum_S25_bc25__testmultiplegenomes.RAST.CDS.4557, Aeromonas_bestiarum_S25_bc25__testmultiplegenomes.RAST.CDS.3947, Aeromonas_bestiarum_S25_bc25__testmultiplegenomes.RAST.CDS.3726, Aeromonas_bestiarum_S25_bc25__testmultiplegenomes.RAST.CDS.3950, Aeromonas_bestiarum_S25_bc25__testmultiplegenomes.RAST.CDS.330, Aeromonas_bestiarum_S25_bc25__testmultiplegenomes.RAST.CDS.3957, Aeromonas_bestiarum_S25_bc25__testmultiplegenomes.RAST.CDS.331, Aeromonas_bestiarum_S25_bc25__testmultiplegenomes.RAST.CDS.3951, Aeromonas_bestiarum_S25_bc25__testmultiplegenomes.RAST.CDS.205, Aeromonas_bestiarum_S25_bc25__testmultiplegenomes.RAST.CDS.2231